Protein translocation > chloroplast > thylakoid membrane Tat translocation system > component HCF106
Allium sativum, MapMan bin assignment (PLAZA 5.0)

Identifier: 23.1.6.3
Parent bin: Protein translocation > chloroplast > thylakoid membrane Tat translocation system

Genes assigned to this bin (2):
- Asa0G02292
- Asa5G00194
